IMP biosynthesis via salvage pathway in Trichinella papuae

Class: Purine metabolism. Proteins placed by automatic annotation (unreviewed entries).

Sub-pathway: IMP from AMP
Step 1 of 1: AMP deaminase (EC 3.5.4.6). Genes: AMPD2 (T10_259, A0A0V1MFM0)
  AMP + H2O + H(+) = IMP + NH4(+) [RHEA:14777]

Sub-pathway: IMP from hypoxanthine
Step 1 of 1: hypoxanthine phosphoribosyltransferase (EC 2.4.2.8). Genes: Lac (T10_9167, A0A0V1M6P9)
  IMP + diphosphate = hypoxanthine + 5-phospho-alpha-D-ribose 1-diphosphate [RHEA:17973]

Not placed at a step:
Other members. Genes: AMPD2 (T10_259, A0A0V1MFZ4)
